MapMan bin: Photosynthesis > photophosphorylation > chlororespiration > NADH dehydrogenase-like (NDH) complex > assembly and maintenance
Species: Trochodendron aralioides
Database: MapMan bin assignment (PLAZA 5.0)
Identifier: 1.1.8.1.6
Parent bin: Photosynthesis > photophosphorylation > chlororespiration > NADH dehydrogenase-like (NDH) complex
Child terms with annotated genes: Photosynthesis > photophosphorylation > chlororespiration > NADH dehydrogenase-like (NDH) complex > assembly and maintenance > ndhA-specific mRNA splicing factor (1); Photosynthesis > photophosphorylation > chlororespiration > NADH dehydrogenase-like (NDH) complex > assembly and maintenance > assembly factor (CRR9) (1); Photosynthesis > photophosphorylation > chlororespiration > NADH dehydrogenase-like (NDH) complex > assembly and maintenance > Cpn60 chaperonin heterodimer (7); Photosynthesis > photophosphorylation > chlororespiration > NADH dehydrogenase-like (NDH) complex > assembly and maintenance > assembly factor (CRR1) (2); Photosynthesis > photophosphorylation > chlororespiration > NADH dehydrogenase-like (NDH) complex > assembly and maintenance > assembly factor (CRR3) (1); Photosynthesis > photophosphorylation > chlororespiration > NADH dehydrogenase-like (NDH) complex > assembly and maintenance > assembly factor (CRR6) (1); Photosynthesis > photophosphorylation > chlororespiration > NADH dehydrogenase-like (NDH) complex > assembly and maintenance > assembly factor (CRR7) (1); Photosynthesis > photophosphorylation > chlororespiration > NADH dehydrogenase-like (NDH) complex > assembly and maintenance > assembly factor (NDF5) (1); Photosynthesis > photophosphorylation > chlororespiration > NADH dehydrogenase-like (NDH) complex > assembly and maintenance > assembly factor (CRR41) (1); Photosynthesis > photophosphorylation > chlororespiration > NADH dehydrogenase-like (NDH) complex > assembly and maintenance > assembly factor (CRR42) (1)

Photosynthesis > photophosphorylation > chlororespiration > NADH dehydrogenase-like (NDH) complex > assembly and maintenance > ndhA-specific mRNA splicing factor (1):
- TAR626G0654

Photosynthesis > photophosphorylation > chlororespiration > NADH dehydrogenase-like (NDH) complex > assembly and maintenance > assembly factor (CRR9) (1):
TAR626G0266

Photosynthesis > photophosphorylation > chlororespiration > NADH dehydrogenase-like (NDH) complex > assembly and maintenance > Cpn60 chaperonin heterodimer (7):
- TAR369G0364
- TAR371G0643
- TAR623G0424
- TAR623G1740
- TAR633G1914
- TAR636G0674
- TAR636G3112

Photosynthesis > photophosphorylation > chlororespiration > NADH dehydrogenase-like (NDH) complex > assembly and maintenance > assembly factor (CRR1) (2):
- TAR374G0336
- TAR375G0526

Photosynthesis > photophosphorylation > chlororespiration > NADH dehydrogenase-like (NDH) complex > assembly and maintenance > assembly factor (CRR3) (1):
- TAR629G0584

Photosynthesis > photophosphorylation > chlororespiration > NADH dehydrogenase-like (NDH) complex > assembly and maintenance > assembly factor (CRR6) (1):
- TAR625G0498

Photosynthesis > photophosphorylation > chlororespiration > NADH dehydrogenase-like (NDH) complex > assembly and maintenance > assembly factor (CRR7) (1):
TAR371G0975

Photosynthesis > photophosphorylation > chlororespiration > NADH dehydrogenase-like (NDH) complex > assembly and maintenance > assembly factor (NDF5) (1):
TAR623G0562

Photosynthesis > photophosphorylation > chlororespiration > NADH dehydrogenase-like (NDH) complex > assembly and maintenance > assembly factor (CRR41) (1):
TAR624G0273

Photosynthesis > photophosphorylation > chlororespiration > NADH dehydrogenase-like (NDH) complex > assembly and maintenance > assembly factor (CRR42) (1):
- TAR623G0997
